ammonia assimilation cycle II

Organism: Phaseolus vulgaris
Source: CommonbeanCyc enzyme list, placed on PMN pathways by enzyme name (computationally predicted pathway/genome database)

Reaction steps:
1. ammonium + L-glutamate + ATP => H+ + L-glutamine + ADP + phosphate (EC 6.3.1.2; GLUTAMINESYN-RXN)
   enzyme: glutamine synthetase, encoded by Phvul.006G155800, Phvul.007G152500, Phvul.004G148300, Phvul.001G229500, Phvul.008G237400, Phvul.008G237500
2. 2-oxoglutarate + L-glutamine + 2 reduced ferredoxin [iron-sulfur] cluster + 2 H+ => 2 L-glutamate + 2 oxidized ferredoxin [iron-sulfur] cluster (EC 1.4.7.1; GLUTAMATE-SYNTHASE-FERREDOXIN-RXN)
   enzyme: glutamate dehydrogenase (ferredoxin), encoded by Phvul.001G123900

Genes (7): Phvul.006G155800, Phvul.007G152500, Phvul.004G148300, Phvul.001G229500, Phvul.008G237400, Phvul.008G237500, Phvul.001G123900

Identifier: PWY-6964
Synonyms: GS/GOGAT pathway
Pathway class: Ammonia Assimilation
Part of: superpathway of ammonia assimilation (plants)
Evidence in the reference record: computational

Summary (from the reference record of this pathway):
The primary nitrogen assimilation routes in photosynthetic eukaryotes and prokaryotes are nitrogen fixation, nitrate assimilation, and ammonia assimilation. Ammonia is liberated by photorespiration, protein and amino acid metabolism, and the breakdown of nitrogen transport compounds. The rate of ammonia generation during photorespiration is about 10 times the rate of nitrate assimilation. The ammonia released from photorespiration is immediately re-assimilated via the ammonia assimilation cycle. The net result of this cycle is the conversion of one molecule of ammonia to one molecule of glutamate at the expense of one ATP molecule. The pathway includes two steps catalyzed by glutamine synthetase (GS) and glutamate synthase (also known as glutamine oxoglutarate aminotansferase or GOGAT), and thus is often referred to as the GS/GOGAT pathway. Two types of GOGAT are known in photosynthetic organisms - NADH-dependent, and ferredoxin-dependent. NADH-GOGAT is found in the nucleus of vascular plants, fungi, and diatoms (see ammonia assimilation cycle I). The ferredoxin-dependent enzyme is only found in Cyanobacteria and photosynthetic eukaryotes (this pathway). An NADPH-dependent version of GOGAT is found in non-photosynthetic bacteria and archaea (see ammonia assimilation cycle III).
